Regulon: Manes.14G064900 targets
Species: Manihot esculenta
Database: PlantRegMap
Method: promoter motif matches that lie in conserved elements or pass the FunTFBS conservation filter

Targets with a functional binding site (FunTFBS) (4):
Manes.14G067900, Manes.17G084300, Manes.11G153300, Manes.11G024600

Targets with a motif in a conserved element (23):
Manes.01G065000, Manes.01G070000, Manes.02G146300, Manes.03G044500, Manes.03G179600, Manes.04G119400, Manes.04G140900, Manes.05G076400, Manes.05G076500, Manes.05G202000, Manes.06G050300, Manes.06G052100, Manes.07G052400, Manes.07G076800, Manes.07G092200, Manes.07G114400, Manes.10G105700, Manes.11G038300, Manes.11G055000, Manes.12G058400, Manes.13G144700, Manes.14G141900, Manes.16G064600
